Carbohydrate metabolism > trehalose metabolism > trehalose-6-phosphate synthase
Vaccinium macrocarpon, MapMan bin assignment (PLAZA 5.0)

Identifier: 3.3.1
Parent bin: Carbohydrate metabolism > trehalose metabolism

Genes assigned to this bin (2):
- vmacro09415
- vmacro11974
